One subsystem of EMBL GEMs Thermorudis peleae KI4, a genome-scale metabolic model of Thermorudis peleae KI4: 6 reactions and 4 genes.
The model file names no subsystems; reactions are grouped by the subsystem or pathway that their identifiers have in BiGG, VMH, KEGG or MetaCyc, so a group may be only a fragment of its pathway.

1. Benzoylsuccinyl-CoA thiolase
   CoA + 4 H+ + O-Succinylbenzoyl-CoA <-> Succinyl-CoA + Benzoyl-CoA  (cytosol)

2. Succinyl:4-hydroxybenzoate CoA transferase
   4-Hydroxybenzoate + Succinyl-CoA <-> Succinate + 4 hydroxybenoyl CoA  (cytosol)

3. 4-hydroxybenzoylCoA reducatse
   6 H+ + 4 hydroxybenoyl CoA + Ferredoxin (reduced form 4:2) -> H2O + Benzoyl-CoA + Ferredoxin (oxidized form 4:2)  (cytosol)
   Genes: WP_038037230.1 and WP_038037692.1 and WP_051913668.1

4. Benzyl alcohol dehydrogenase, EC 1.1.1.90
   NAD+ + Benzyl alcohol <-> H+ + NADH + Benzaldehyde  (cytosol)

5. Benzaldehyde dehydrogenase, EC 1.2.1.29
   H2O + NAD+ + Benzaldehyde -> 2 H+ + NADH + Benzoate  (cytosol)
   Genes: WP_038040087.1

6. VNDH 2, EC 1.2.1.64
   H2O + NAD+ + 4-Hydroxybenzaldehyde -> 4-Hydroxybenzoate + 2 H+ + NADH  (cytosol)
   Genes: WP_038040087.1

Subsystem: Aromatic Compound degradation